[NiFe] hydrogenase maturation in Phorcysia thermohydrogeniphila

Class: Protein modification. Proteins placed by automatic annotation (unreviewed entries).

Member. Genes: CLV27_0402 (A0A4R1GKM2)
  C-terminal L-cysteinyl-[HypE protein] + carbamoyl phosphate + ATP + H2O = C-terminal S-carboxamide-L-cysteinyl-[HypE protein] + AMP + phosphate + diphosphate + H(+) [RHEA:55636]
